Clade-specific metabolism > Brassicaceae > glucosinolate biosynthesis > secondary modifications > benzoyl-CoA ligase (BZO1)
Panicum hallii, MapMan bin assignment (PLAZA 5.0)

Identifier: 30.1.1.10.5
Parent bin: Clade-specific metabolism > Brassicaceae > glucosinolate biosynthesis > secondary modifications

Genes assigned to this bin (1):
- Pahal.9G619000
